Organism: Tetracentron sinense. Proteins placed by automatic annotation (unreviewed entries).

Sub-pathway: CO(2) and NH(3) from urea (urease route)
Step 1 of 1: urease (EC 3.5.1.5). Genes: HHK36_015780 (A0A834Z5L9)
  urea + 2 H2O + H(+) = hydrogencarbonate + 2 NH4(+) [RHEA:20557]

Pathway: urea degradation (nitrogen metabolism) in Tetracentron sinense.
